Glycogen metabolism in Bifiguratus adelaidae

Class: Glycan biosynthesis. Proteins placed by automatic annotation (unreviewed entries).

Other members. Genes: BZG36_00148 (A0A261Y886)
